Tetrahydrofolate biosynthesis in Pelagibacterium lacus

Class: Cofactor biosynthesis. Proteins placed by automatic annotation (unreviewed entries).

Sub-pathway: 2-amino-4-hydroxy-6-hydroxymethyl-7,8-dihydropteridine diphosphate from 7,8-dihydroneopterin triphosphate
Step 3 of 4: dihydroneopterin aldolase (EC 4.1.2.25). Genes: folB (DVH29_04365, A0A369WCD8)
  7,8-dihydroneopterin = 6-hydroxymethyl-7,8-dihydropterin + glycolaldehyde [RHEA:10540]

Sub-pathway: 7,8-dihydrofolate from 2-amino-4-hydroxy-6-hydroxymethyl-7,8-dihydropteridine diphosphate and 4-aminobenzoate
Step 1 of 2: dihydropteroate synthase (EC 2.5.1.15). Genes: folP (DVH29_04370, A0A369W952)
  (7,8-dihydropterin-6-yl)methyl diphosphate + 4-aminobenzoate = 7,8-dihydropteroate + diphosphate [RHEA:19949]
Step 2 of 2: tetrahydrofolate synthase (EC 6.3.2.17); dihydrofolate synthase (EC 6.3.2.12). Genes: DVH29_06235 (A0A369W7R5)
  (6S)-5,6,7,8-tetrahydrofolyl-(gamma-L-Glu)(n) + L-glutamate + ATP = (6S)-5,6,7,8-tetrahydrofolyl-(gamma-L-Glu)(n+1) + ADP + phosphate + H(+) [RHEA:10580]
  7,8-dihydropteroate + L-glutamate + ATP = 7,8-dihydrofolate + ADP + phosphate + H(+) [RHEA:23584]
  (6R)-5,10-methylenetetrahydrofolyl-(gamma-L-Glu)(n) + L-glutamate + ATP = (6R)-5,10-methylenetetrahydrofolyl-(gamma-L-Glu)(n+1) + ADP + phosphate + H(+) [RHEA:51912]
  10-formyltetrahydrofolyl-(gamma-L-Glu)(n) + L-glutamate + ATP = 10-formyltetrahydrofolyl-(gamma-L-Glu)(n+1) + ADP + phosphate + H(+) [RHEA:51904]

Sub-pathway: 5,6,7,8-tetrahydrofolate from 7,8-dihydrofolate
Step 1 of 1: dihydrofolate reductase (EC 1.5.1.3). Genes: DVH29_02065 (A0A369W794)
  (6S)-5,6,7,8-tetrahydrofolate + NADP(+) = 7,8-dihydrofolate + NADPH + H(+) [RHEA:15009]

Not placed at a step:
Other members. Genes: folK (DVH29_04360, A0A369W8U8)
